Organism: Bradyrhizobium cajani. Proteins placed by automatic annotation (unreviewed entries).

Sub-pathway: 3-deoxy-D-manno-octulosonate from D-ribulose 5-phosphate
Step 2 of 3: 3-deoxy-8-phosphooctulonate synthase (EC 2.5.1.55). Genes: kdsA (GPL20_29540, A0A844TPE5)
  D-arabinose 5-phosphate + phosphoenolpyruvate + H2O = 3-deoxy-alpha-D-manno-2-octulosonate-8-phosphate + phosphate [RHEA:14053]

Pathway: 3-deoxy-D-manno-octulosonate biosynthesis (carbohydrate biosynthesis) in Bradyrhizobium cajani.
